Hydrogen sulfide biosynthesis in Pandoraea eparura

Class: Sulfur metabolism. Proteins placed by automatic annotation (unreviewed entries).

Sub-pathway: hydrogen sulfide from sulfite (NADPH route)
Step 1 of 1: assimilatory sulfite reductase (NADPH) (EC 1.8.1.2). Genes: cysJ_2 (PEP31012_01906, A0A5E4UA70), cysI (PEP31012_01907, A0A5E4UD68)
  hydrogen sulfide + 3 NADP(+) + 3 H2O = sulfite + 3 NADPH + 4 H(+) [RHEA:13801]
